Organism: Triticum aestivum
Source: MapMan bin assignment (PLAZA 5.0)

Chloroplast (133):
LOC123098110 LOC123045531 LOC123172870 LOC123122152 LOC123060460 LOC123169447 LOC123160143 LOC123148291 LOC123169335 LOC123123647 LOC543425 LOC123090826 LOC123069769 LOC123121701 LOC123103281 LOC123147863 LOC123112933 LOC123191463 LOC123063924 LOC123090483 LOC123160774 LOC123151300 LOC123181279 LOC123161606 LOC123114284
LOC123181280 LOC123062067 TraesCS5D03G0867100 LOC123136547 LOC123096461 LOC123131848 LOC123097923 LOC123061244 LOC123111470 LOC123069792 LOC123182718 LOC123188212 LOC123078225 LOC123180537 LOC123189284 TraesCS5D03G1009800 TraesCS7B03G1113900 LOC123061168 TraesCS5B03G0956000 LOC123047003 LOC123120625 LOC123112454 LOC123087429 LOC123098881 LOC123086496
LOC123085425 LOC123053579 LOC123114364 LOC123127620 LOC123114151 LOC123137468 LOC123092820 LOC123189474 LOC123144825 LOC123181596 LOC123104376 LOC123045209 LOC123086497 LOC123091498 LOC123095563 LOC123091497 LOC123053376 LOC123047013 LOC123104206 LOC123086459 LOC123051622 LOC123052538 LOC123122431 LOC123087654 LOC123145871
LOC123170365 LOC123163850 LOC123119967 LOC123166123 LOC123063500 LOC123060155 LOC123091319 LOC123077164 LOC123105814 LOC123090476 LOC123128736 LOC123141350 LOC123181926 LOC123072592 LOC123078240 LOC123122440 LOC123112160 LOC123123766 LOC123157810 LOC123157205 LOC123127775 LOC123044664 LOC123068640 LOC123139021 LOC123087135
TraesCS4A03G0884700 LOC123121963 LOC123095568 LOC123160591 TraesCS5A03G0905100 LOC123102832 LOC123044498 LOC123157230 LOC123103930 ycf2 LOC123095834 LOC123079180 LOC123144055 LOC123053043 LOC123077531 LOC123092615 LOC123054821 LOC123132479 LOC123045707 LOC123087562 LOC123052365 LOC123093610 LOC123086652 LOC123110901 LOC123188955
LOC123149584 LOC123085212 LOC123188417 LOC123096458 LOC123069001 LOC123096493 LOC123123864 LOC123096294

Mitochondrion (145):
LOC123051532, LOC123124136, LOC123163100, TraesCS3D03G0649400, LOC123061101, LOC123086865, LOC123102511, LOC123123548, LOC123128190, LOC123182618, LOC123048942, LOC123102479, TraesCS2A03G0170400, LOC123145592, LOC123187040, LOC123165369, LOC123142076, TraesCS3D03G0285400, LOC123080311, LOC123154062, TraesCS7D03G0596000, LOC123185756, TraesCS6A03G0827300, LOC123072031, LOC123142769,
LOC123074462, LOC123052017, LOC123094091, LOC123103213, LOC123185829, LOC123044262, TraesCS3B03G0808200, LOC123121459, LOC123070177, TraesCS7B03G0435800, LOC123072664, LOC123060569, TraesCS2B03G0231500, TraesCS2D03G0167400, LOC123096550, LOC123124053, TraesCS2B03G0231100, TraesCS1B03G1214700, LOC123085148, LOC123098030, LOC123063543, TraesCS4B03G0606700, LOC123181352, LOC123069688, LOC123097748,
LOC123062481, LOC123049765, LOC123187884, TraesCS6B03G0885400, LOC123111413, LOC123125626, LOC123063116, TraesCS5B03G0751800, LOC123181087, LOC123160646, LOC123128014, LOC123070860, LOC123137791, LOC123108608, LOC123062793, LOC123134898, LOC123059821, LOC123120977, LOC123041771, TraesCS3B03G0364800, LOC123150015, LOC123098947, LOC123191588, TraesCS2A03G0170000, TraesCS3A03G0706900,
LOC123096077, LOC123086910, LOC123079251, LOC123096115, LOC123116044, LOC123182335, LOC123124156, LOC123085309, LOC123092264, LOC123188381, LOC123110688, LOC123106019, LOC123181360, LOC123097606, LOC123052144, LOC123132197, LOC123183270, LOC123136725, LOC123124125, LOC123099065, LOC123165697, LOC123181364, LOC123115789, LOC123043660, LOC123120501,
LOC123145294, LOC123046116, LOC123092425, LOC123091062, LOC123142077, LOC123136226, LOC123188004, LOC123093842, LOC123061539, LOC123046115, LOC123124230, LOC123119695, LOC123085606, LOC123044263, LOC123143733, LOC123145108, LOC123106934, LOC123049661, LOC123049733, TraesCS4B03G0943800, LOC123085736, LOC123188003, LOC123071286, LOC123119672, LOC123181363,
TraesCS3D03G0765800, LOC123044623, LOC123052143, LOC123049776, TraesCS5A03G0712700, LOC123091623, LOC123157277, LOC123045901, LOC123150712, LOC123049754, LOC123044140, LOC123124044, LOC123041009, LOC123052497, LOC123139953, LOC543162, LOC123184706, TraesCS6B03G0983700, LOC123062137, LOC123086400

Endoplasmic reticulum (119):
- LOC123039814 (protein transport protein Sec61 subunit gamma-like)
- LOC123045050 (outer envelope protein 61)
- LOC123045211 (dnaJ protein ERDJ2)
- LOC123046779 (signal recognition particle 14 kDa protein)
- LOC123047575 (small glutamine-rich tetratricopeptide repeat-containing protein)
- LOC123052828 (outer envelope protein 61)
- LOC123053045 (dnaJ protein ERDJ2)
- LOC123054634 (signal recognition particle 14 kDa protein)
- LOC123055385 (small glutamine-rich tetratricopeptide repeat-containing protein)
- LOC123058633 (signal recognition particle 54 kDa protein 2-like)
- LOC123060321 (protein GET4)
- LOC123060895 (uncharacterized LOC123060895)
- LOC123061342 (protein transport protein Sec61 subunit beta)
- LOC123062012 (signal recognition particle 54 kDa protein 2)
- LOC123062907 (signal recognition particle subunit SRP72)
- LOC123065745 (signal recognition particle 54 kDa protein 2)
- LOC123068839 (protein GET4)
- LOC123069928 (protein transport protein Sec61 subunit beta)
- LOC123069931 (protein transport protein Sec61 subunit gamma-like)
- LOC123071773 (signal recognition particle subunit SRP72)
- LOC123074821 (signal recognition particle 54 kDa protein 2-like)
- LOC123077334 (protein GET4)
- LOC123078395 (protein transport protein Sec61 subunit beta)
- LOC123080097 (signal recognition particle subunit SRP72)
- LOC123083464 (signal recognition particle receptor subunit beta)
- LOC123085068 (protein transport protein Sec61 subunit alpha)
- LOC123086346 (protein transport protein Sec61 subunit beta)
- LOC123089907 (protein transport protein Sec61 subunit gamma-like)
- LOC123091698 (protein transport protein Sec61 subunit beta)
- LOC123092987 (protein transport protein Sec61 subunit alpha)
- LOC123093910 (signal recognition particle receptor subunit alpha)
- LOC123095836 (signal recognition particle 54 kDa protein 3)
- LOC123096658 (protein transport protein Sec61 subunit beta-like)
- LOC123098261 (protein transport protein Sec61 subunit alpha)
- LOC123099118 (signal recognition particle receptor subunit alpha)
- LOC123099271 (protein transport protein Sec61 subunit gamma)
- LOC123103008 (signal recognition particle subunit SRP68)
- LOC123103234 (protein transport protein Sec61 subunit beta)
- LOC123103542 (protein transport protein Sec61 subunit alpha)
- LOC123104460 (ATPase GET3A)
- LOC123106076 (signal recognition particle receptor subunit alpha)
- LOC123106344 (protein transport protein Sec61 subunit beta)
- LOC123107412 (protein transport protein Sec61 subunit gamma-like)
- LOC123110125 (protein transport protein Sec61 subunit beta)
- LOC123111158 (signal recognition particle subunit SRP68)
- LOC123111425 (protein transport protein Sec61 subunit beta)
- LOC123111756 (protein transport protein Sec61 subunit alpha)
- LOC123112759 (ATPase GET3A)
- LOC123119135 (protein transport protein Sec61 subunit beta)
- LOC123120216 (signal recognition particle subunit SRP68)
- LOC123120539 (protein transport protein Sec61 subunit beta)
- LOC123122236 (ATPase GET3A)
- LOC123127523 (uncharacterized LOC123127523)
- LOC123129944 (outer envelope protein 61-like)
- LOC123132113 (signal recognition particle receptor subunit alpha)
- LOC123132504 (protein transport protein Sec61 subunit gamma)
- LOC123133161 (outer envelope protein 61-like)
- LOC123134148 (protein transport protein Sec61 subunit gamma-like)
- LOC123135244 (protein transport protein Sec61 subunit gamma-like)
- LOC123136135 (signal recognition particle receptor subunit alpha)
- LOC123136576 (protein transport protein Sec61 subunit gamma)
- LOC123137194 (uncharacterized LOC123137194)
- LOC123139386 (signal recognition particle 54 kDa protein 2)
- LOC123143650 (signal recognition particle receptor subunit alpha)
- LOC123144596 (uncharacterized LOC123144596)
- LOC123146931 (protein transport protein Sec61 subunit gamma-like)
- LOC123147788 (protein transport protein Sec61 subunit gamma-like)
- LOC123149407 (protein transport protein Sec61 subunit gamma)
- LOC123149801 (protein GET1)
- LOC123150275 (signal recognition particle receptor subunit beta)
- LOC123150731 (signal recognition particle 9 kDa protein)
- LOC123151576 (signal recognition particle receptor subunit beta)
- LOC123153493 (outer envelope protein 61)
- LOC123156319 (outer envelope protein 61)
- LOC123159012 (protein GET1)
- LOC123159828 (signal recognition particle receptor subunit beta)
- LOC123160076 (signal recognition particle 9 kDa protein)
- LOC123160153 (signal recognition particle receptor subunit beta)
- LOC123160317 (signal recognition particle 19 kDa protein)
- LOC123160789 (protein transport protein Sec61 subunit gamma)
- LOC123162945 (protein transport protein Sec61 subunit gamma-like)
- LOC123163126 (protein transport protein Sec61 subunit gamma-like)
- LOC123166343 (protein GET1)
- LOC123166765 (signal recognition particle 19 kDa protein)
- LOC123167264 (signal recognition particle receptor subunit beta)
- LOC123167285 (outer envelope protein 61-like)
- LOC123167343 (protein transport protein Sec61 subunit gamma)
- LOC123167915 (signal recognition particle 9 kDa protein)
- LOC123168146 (signal recognition particle receptor subunit beta)
- LOC123168288 (outer envelope protein 61-like)
- LOC123170338 (signal recognition particle 54 kDa protein 3)
- LOC123176950 (protein transport protein Sec61 subunit gamma-like)
- LOC123178854 (protein transport protein Sec61 subunit gamma-like)
- LOC123178953 (protein transport protein Sec61 subunit gamma-like)
- LOC123182565 (signal recognition particle 54 kDa protein 2)
- LOC123184440 (protein transport protein Sec61 subunit gamma-like)
- LOC123185579 (protein transport protein Sec61 subunit gamma-like)
- LOC123185678 (protein transport protein Sec61 subunit gamma-like)
- LOC123188705 (outer envelope protein 61)
- LOC123188957 (dnaJ protein ERDJ2)
- LOC123190095 (signal recognition particle 54 kDa protein 2)
- LOC123190484 (signal recognition particle 14 kDa protein)
- LOC123191199 (small glutamine-rich tetratricopeptide repeat-containing protein)
- LOC542844 (protein transport protein Sec61 subunit alpha)
- TraesCS1A03G0203000
- TraesCS1A03G0337700
- TraesCS1A03G0533500
- TraesCS3A03G0204100
- TraesCS3A03G0290800
- TraesCS3A03G1100600
- TraesCS3B03G0208000
- TraesCS3D03G0269900
- TraesCS4A03G0914900
- TraesCS6B03G0051200
- TraesCS7A03G0820900
- TraesCS7A03G1026100
- TraesCS7A03G1335900
- TraesCS7B03G0083600
- TraesCS7D03G0489800

Peroxisome (56):
LOC123105315, LOC123107418, LOC123054696, LOC123123108, LOC123164010, LOC123152673, LOC123054562, LOC123180991, LOC123110094, LOC123147392, LOC123076803, LOC123102351, LOC123069456, LOC123104782, LOC123127939, LOC123131948, LOC123046853, LOC123150994, LOC123119097, LOC123119545, LOC123164445, LOC123183847, LOC123059867, LOC123113065, LOC123120682,
LOC123137692, LOC123068242, LOC123187976, LOC123045054, LOC123165933, LOC123148053, LOC123135962, LOC123157225, LOC123112685, LOC123143467, LOC123046388, LOC123052853, TraesCS7B03G0468800, LOC123125155, LOC123157318, LOC123167892, LOC123183239, LOC123044950, LOC123188737, LOC123145031, LOC123101981, LOC123179747, LOC123079896, LOC123148609, LOC123052118,
LOC123190997, LOC123046714, LOC123190544, LOC123132145, LOC123190423, LOC123157065

Nucleus (216):
LOC123097762, TraesCS2A03G0206700, TraesCS7B03G0699600, LOC123086289, LOC123071744, LOC123044456, LOC123136250, LOC123183217, LOC123056995, LOC123180217, LOC123051518, LOC123084761, LOC123080074, LOC123165703, LOC123168668, LOC123086237, LOC123058520, LOC123110904, LOC123071465, LOC542944, LOC123159757, LOC123121193, LOC123128019, LOC123085352, LOC123180109,
LOC123137799, LOC123065609, LOC123078365, LOC123108005, LOC123079410, LOC123062641, LOC123069133, LOC123119313, LOC780662, LOC123113527, LOC123063083, TraesCS2A03G1035600, LOC123128945, TraesCS2D03G0977400, LOC123052111, LOC123085580, LOC123132512, LOC123092916, LOC123097412, TraesCS5A03G1009600, LOC123086939, LOC123078034, LOC123058672, LOC123106397, LOC123104935,
TraesCS1A03G0587600, LOC123096703, LOC123078190, LOC123085115, LOC123069547, LOC123061258, LOC123044232, LOC123085915, LOC123147656, LOC123097992, LOC123156512, LOC123150089, LOC123187968, LOC123069703, LOC123052316, LOC123102467, LOC123105135, LOC123191800, LOC123181995, LOC123121336, LOC123111286, LOC123132205, LOC123110701, LOC123104313, LOC123055405,
LOC123085126, LOC123144361, LOC123187413, LOC123179990, LOC123091789, LOC123091721, LOC123062887, LOC123145520, LOC123115557, LOC123065786, LOC123164551, LOC123043644, LOC100037595, LOC123167589, LOC123187103, LOC123047598, LOC123188055, LOC123143753, LOC123156867, LOC123098195, LOC123091037, LOC123045559, LOC123113161, LOC123087170, TraesCS1A03G0840900,
LOC123127234, LOC123060831, LOC123187348, LOC123060950, LOC123148598, LOC123181072, LOC123121714, LOC123080283, LOC123149923, LOC123087479, LOC123052767, LOC123044757, LOC123051435, LOC123052630, LOC123164809, LOC123069404, LOC123110379, LOC123078588, LOC123114457, LOC123128400, LOC123122681, LOC123091885, LOC123145667, LOC123145114, LOC123092906,
LOC123129019, LOC123051401, LOC123061512, LOC123136939, LOC123191226, LOC123046505, LOC123129102, TraesCS1D03G0558500, LOC123043535, LOC123103945, LOC123128540, LOC123085866, LOC123120441, LOC123052691, LOC123095802, LOC123060952, LOC123097273, LOC123188976, LOC123043611, LOC123098184, LOC123119707, LOC123180216, TraesCS5B03G1055700, LOC123112171, LOC123055417,
LOC123181079, LOC123123921, LOC123190240, LOC123079030, LOC123061934, LOC123110698, LOC123181722, LOC123103088, LOC123045225, LOC123098595, LOC123102520, LOC123102888, LOC123119710, LOC123188091, LOC123104522, LOC123093324, LOC123138408, TraesCS2A03G0185600, LOC123091961, LOC123107995, LOC123104875, LOC123077903, LOC123119401, LOC123092692, LOC123069869,
LOC123162919, LOC123161828, LOC123090793, LOC123069550, LOC123078032, LOC123070626, LOC123077709, LOC123097772, LOC123061557, LOC123189135, LOC123181712, LOC123060590, LOC123070155, LOC123061119, LOC123079801, LOC123054363, LOC123187021, LOC123069184, LOC123071980, LOC123053060, LOC123180572, LOC123113427, TraesCS5D03G0955300, LOC123092440, LOC123074706,
LOC123188639, LOC123051484, LOC123078634, LOC123179975, LOC123164280, LOC123156886, LOC123151937, LOC123074861, LOC123096045, LOC123085590, LOC123138268, LOC123148929, LOC123120397, LOC123189156, LOC123070192, LOC123096817

Plasmodesmata intercellular trafficking (10):
LOC123112298, LOC123156524, LOC123092532, LOC123085499, LOC123104074, LOC123097848, LOC123127952, LOC123164863, LOC123121820, LOC123150175

MapMan bin: Protein translocation
Identifier: 23
Child terms with annotated genes: Protein translocation > chloroplast (133); Protein translocation > mitochondrion (145); Protein translocation > endoplasmic reticulum (119); Protein translocation > peroxisome (56); Protein translocation > nucleus (216); Protein translocation > plasmodesmata intercellular trafficking (10)
